Selenocysteinyl-tRNA(Sec) biosynthesis in Paraburkholderia silviterrae

Class: Aminoacyl-tRNA biosynthesis. Proteins placed by automatic annotation (unreviewed entries).

Sub-pathway: L-seryl-tRNA(Sec) from L-serine and tRNA(Sec)
Step 1 of 1: serine--tRNA ligase (EC 6.1.1.11). Genes: serS (EYW47_09260, A0A4R5MCN0)
  tRNA(Sec) + L-serine + ATP = L-seryl-tRNA(Sec) + AMP + diphosphate + H(+) [RHEA:42580]
  tRNA(Ser) + L-serine + ATP = L-seryl-tRNA(Ser) + AMP + diphosphate + H(+) [RHEA:12292]

Sub-pathway: selenocysteinyl-tRNA(Sec) from L-seryl-tRNA(Sec) (bacterial route)
Step 1 of 1: L-seryl-tRNA(Sec) selenium transferase (EC 2.9.1.1). Genes: selA (EYW47_16495, A0A4V2ZZ02)
  L-seryl-tRNA(Sec) + selenophosphate + H(+) = L-selenocysteinyl-tRNA(Sec) + phosphate [RHEA:22728]
